# Glycolysis / Gluconeogenesis - Cyclonatronum proteinivorum
KEGG pathway cprv00010
Organism: Cyclonatronum proteinivorum (Prokaryotes > Bacteria > Balneolota > Cyclonatronum)
Projected from a reference pathway through KEGG orthologs, so not all of it need apply to this organism.
Class: Metabolism > Carbohydrate metabolism

## Glycolysis (Embden-Meyerhof pathway), glucose => pyruvate (module M00001, complete in this genome)
Step 1: alpha-D-Glucose => alpha-D-Glucose 6-phosphate. ATP + alpha-D-Glucose <=> ADP + alpha-D-Glucose 6-phosphate (R01786, EC 2.7.1.2). Catalysed by glucokinase: CYPRO_0765. Alternatively: Polyphosphate + alpha-D-Glucose <=> Polyphosphate + alpha-D-Glucose 6-phosphate (R02189, EC 2.7.1.63). Catalysed by polyphosphate glucokinase: CYPRO_0632.
Step 2: alpha-D-Glucose 6-phosphate <=> D-Fructose 6-phosphate (R13199, EC 5.3.1.9). Catalysed by glucose-6-phosphate isomerase: CYPRO_2286; glucose/mannose-6-phosphate isomerase: CYPRO_2710.
Step 3: D-Fructose 6-phosphate => D-Fructose 1,6-bisphosphate. ATP + D-Fructose 6-phosphate <=> ADP + D-Fructose 1,6-bisphosphate (R00756, EC 2.7.1.11). Catalysed by 6-phosphofructokinase 1: CYPRO_2285; ATP-dependent phosphofructokinase / diphosphate-dependent phosphofructokinase: CYPRO_1284.
Step 4: D-Fructose 1,6-bisphosphate <=> Glycerone phosphate + D-Glyceraldehyde 3-phosphate (R01068, EC 4.1.2.13). Catalysed by fructose-bisphosphate aldolase, class I: CYPRO_1860.
Step 5: Glycerone phosphate <=> D-Glyceraldehyde 3-phosphate. D-Glyceraldehyde 3-phosphate <=> Glycerone phosphate (R01015, EC 5.3.1.1). Catalysed by triosephosphate isomerase (TIM): CYPRO_2110.
Step 6: D-Glyceraldehyde 3-phosphate <=> 3-Phospho-D-glyceroyl phosphate. D-Glyceraldehyde 3-phosphate + Orthophosphate + NAD+ <=> 3-Phospho-D-glyceroyl phosphate + NADH + H+ (R01061, EC 1.2.1.12). Catalysed by glyceraldehyde 3-phosphate dehydrogenase (phosphorylating): CYPRO_2079.
Step 7: 3-Phospho-D-glyceroyl phosphate <=> 3-Phospho-D-glycerate. ATP + 3-Phospho-D-glycerate <=> ADP + 3-Phospho-D-glyceroyl phosphate (R01512, EC 2.7.2.3). Catalysed by phosphoglycerate kinase: CYPRO_1103.
Step 8: 3-Phospho-D-glycerate <=> 2-Phospho-D-glycerate. 2-Phospho-D-glycerate <=> 3-Phospho-D-glycerate (R01518, EC 5.4.2.12). Catalysed by 2,3-bisphosphoglycerate-independent phosphoglycerate mutase: CYPRO_2689.
Step 9: 2-Phospho-D-glycerate <=> Phosphoenolpyruvate. 2-Phospho-D-glycerate <=> Phosphoenolpyruvate + H2O (R00658, EC 4.2.1.11). Catalysed by enolase 1/2/3: CYPRO_3332.
Step 10: Phosphoenolpyruvate => Pyruvate. ATP + Pyruvate <=> ADP + Phosphoenolpyruvate (R00200, EC 2.7.1.40). Catalysed by pyruvate kinase: CYPRO_1373, CYPRO_2699.

## Gluconeogenesis, oxaloacetate => fructose-6P (module M00003, complete in this genome)
Step 1: Oxaloacetate => Phosphoenolpyruvate. GTP + Oxaloacetate <=> GDP + Phosphoenolpyruvate + CO2 (R00431, EC 4.1.1.32). Catalysed by phosphoenolpyruvate carboxykinase (GTP): CYPRO_2520. Alternatively: ITP + Oxaloacetate <=> IDP + Phosphoenolpyruvate + CO2 (R00726, EC 4.1.1.32). Catalysed by phosphoenolpyruvate carboxykinase (GTP): CYPRO_2520.
Step 2: Phosphoenolpyruvate <=> 2-Phospho-D-glycerate. Reaction R00658 (CYPRO_3332), as in step 9 of module M00001.
Step 3: 2-Phospho-D-glycerate <=> 3-Phospho-D-glycerate. Reaction R01518 (CYPRO_2689), as in step 8 of module M00001.
Step 4: 3-Phospho-D-glycerate <=> 3-Phospho-D-glyceroyl phosphate. Reaction R01512 (CYPRO_1103), as in step 7 of module M00001.
Step 5: 3-Phospho-D-glyceroyl phosphate <=> D-Glyceraldehyde 3-phosphate. Reaction R01061 (CYPRO_2079), as in step 6 of module M00001.
Step 6: D-Glyceraldehyde 3-phosphate <=> Glycerone phosphate. Reaction R01015 (CYPRO_2110), as in step 5 of module M00001.
Step 7: Glycerone phosphate + D-Glyceraldehyde 3-phosphate <=> D-Fructose 1,6-bisphosphate. Reaction R01068 (CYPRO_1860), as in step 4 of module M00001.
Step 8: D-Fructose 1,6-bisphosphate => D-Fructose 6-phosphate. D-Fructose 1,6-bisphosphate + H2O <=> D-Fructose 6-phosphate + Orthophosphate (R00762, EC 3.1.3.11). Catalysed by fructose-1,6-bisphosphatase III: CYPRO_1964.

## Pyruvate oxidation, pyruvate => acetyl-CoA (module M00307, complete in this genome)
Step 1: Pyruvate + Thiamin diphosphate => 2-(alpha-Hydroxyethyl)thiamine diphosphate. Pyruvate + Thiamin diphosphate <=> 2-(alpha-Hydroxyethyl)thiamine diphosphate + CO2 (R00014, EC 1.2.4.1). Catalysed by pyruvate dehydrogenase E1 component subunit alpha: CYPRO_1777; pyruvate dehydrogenase E1 component subunit beta: CYPRO_1778.
Step 2: 2-(alpha-Hydroxyethyl)thiamine diphosphate + Enzyme N6-(lipoyl)lysine <=> [Dihydrolipoyllysine-residue acetyltransferase] S-acetyldihydrolipoyllysine + Thiamin diphosphate (R03270, EC 1.2.4.1). Catalysed by pyruvate dehydrogenase E1 component subunit alpha: CYPRO_1777; pyruvate dehydrogenase E1 component subunit beta: CYPRO_1778.
Step 3: [Dihydrolipoyllysine-residue acetyltransferase] S-acetyldihydrolipoyllysine <=> Acetyl-CoA + Enzyme N6-(dihydrolipoyl)lysine. Acetyl-CoA + Enzyme N6-(dihydrolipoyl)lysine <=> CoA + [Dihydrolipoyllysine-residue acetyltransferase] S-acetyldihydrolipoyllysine (R02569, EC 2.3.1.12). Catalysed by pyruvate dehydrogenase E2 component (dihydrolipoyllysine-residue acetyltransferase): CYPRO_1779.
  Alternative to steps 1-3: Pyruvate => Acetyl-CoA. Pyruvate + CoA + NAD+ <=> Acetyl-CoA + CO2 + NADH + H+ (R00209, EC 1.2.1.104). Catalysed by pyruvate dehydrogenase E1 component subunit alpha: CYPRO_1777; pyruvate dehydrogenase E1 component subunit beta: CYPRO_1778; dihydrolipoyl dehydrogenase: CYPRO_0545; pyruvate dehydrogenase E2 component (dihydrolipoyllysine-residue acetyltransferase): CYPRO_1779. Alternatively: 2 Reduced ferredoxin + Acetyl-CoA + CO2 + 2 H+ <=> 2 Oxidized ferredoxin + Pyruvate + CoA (R01196, EC 1.2.7.11). Catalysed by 2-oxoglutarate/2-oxoacid ferredoxin oxidoreductase subunit alpha: CYPRO_3295; 2-oxoglutarate/2-oxoacid ferredoxin oxidoreductase subunit beta: CYPRO_3294.
Step 4: Enzyme N6-(dihydrolipoyl)lysine <=> Enzyme N6-(lipoyl)lysine. Enzyme N6-(dihydrolipoyl)lysine + NAD+ <=> Enzyme N6-(lipoyl)lysine + NADH + H+ (R07618, EC 1.8.1.4). Catalysed by dihydrolipoyl dehydrogenase: CYPRO_0545.

## Further reactions
  beta-D-Glucose => beta-D-Glucose 6-phosphate. ATP + beta-D-Glucose <=> ADP + beta-D-Glucose 6-phosphate (R01600, EC 2.7.1.2). Catalysed by glucokinase: CYPRO_0765.
  beta-D-Glucose => beta-D-Glucose 6-phosphate. Polyphosphate + beta-D-Glucose <=> Polyphosphate + beta-D-Glucose 6-phosphate (R02187, EC 2.7.1.63). Catalysed by polyphosphate glucokinase: CYPRO_0632.
  alpha-D-Glucose 6-phosphate <=> beta-D-Glucose 6-phosphate (R02739, EC 5.3.1.9). Catalysed by glucose-6-phosphate isomerase: CYPRO_2286; glucose/mannose-6-phosphate isomerase: CYPRO_2710.
  alpha-D-Glucose 6-phosphate <=> beta-D-Fructose 6-phosphate (R02740, EC 5.3.1.9). Catalysed by glucose-6-phosphate isomerase: CYPRO_2286; glucose/mannose-6-phosphate isomerase: CYPRO_2710.
  D-Fructose 6-phosphate <=> D-Fructose 1,6-bisphosphate. Diphosphate + D-Fructose 6-phosphate <=> Orthophosphate + D-Fructose 1,6-bisphosphate (R00764, EC 2.7.1.90). Catalysed by ATP-dependent phosphofructokinase / diphosphate-dependent phosphofructokinase: CYPRO_1284.
  Acetate => Acetyl-CoA. ATP + Acetate + CoA <=> AMP + Diphosphate + Acetyl-CoA (R00235, EC 6.2.1.1). Catalysed by acetyl-CoA synthetase: CYPRO_0967, CYPRO_2231.
  Acetaldehyde <=> Acetate. Acetaldehyde + NAD+ + H2O <=> Acetate + NADH + H+ (R00710, EC 1.2.1.3). Catalysed by aldehyde dehydrogenase (NAD+): CYPRO_1155, CYPRO_2064.
  Acetaldehyde <=> Acetate. Acetaldehyde + NADP+ + H2O <=> Acetate + NADPH + H+ (R00711, EC 1.2.1.-). Catalysed by aldehyde dehydrogenase: CYPRO_1289.
  Ethanol <=> Acetaldehyde. Ethanol + NAD+ <=> Acetaldehyde + NADH + H+ (R00754, EC 1.1.1.1). Catalysed by acetaldehyde dehydrogenase / alcohol dehydrogenase: CYPRO_2004.
  D-Glucose 1-phosphate <=> alpha-D-Glucose 6-phosphate (R00959, EC 5.4.2.2). Catalysed by phosphoglucomutase: CYPRO_1891.

## Modules complete in this genome
  Glycolysis, core module involving three-carbon compounds (M00002)
  Gluconeogenesis, oxaloacetate => fructose-6P (M00003)
  Glycolysis (Embden-Meyerhof pathway), glucose => pyruvate (M00001)
  Pyruvate oxidation, pyruvate => acetyl-CoA (M00307)
